Organism: Mytilinidion resinicola. Proteins placed by automatic annotation (unreviewed entries).

Sub-pathway: acetoacetate and fumarate from L-phenylalanine
Step 6 of 6: fumarylacetoacetase (EC 3.7.1.2). Genes: BDZ99DRAFT_412116 (A0A6A6YY92), BDZ99DRAFT_473537 (A0A6A6YZY9)
  4-fumarylacetoacetate + H2O = acetoacetate + fumarate + H(+) [RHEA:10244]

Not placed at a step:
Other members. Genes: BDZ99DRAFT_498773 (A0A6A6YNG1), BDZ99DRAFT_385240 (A0A6A6YSG4), BDZ99DRAFT_569845 (A0A6A6YV90), BDZ99DRAFT_486649 (A0A6A6YWT7)

Pathway: L-phenylalanine degradation (amino-acid degradation) in Mytilinidion resinicola.
